Organism: Rattus norvegicus
Category: Protein Pathway / Apoptosis Signaling; Cytoskeletal Signaling; Cellular Response
Propagated by homology from PW067945

Summary
Perforin protein forms pores in the membrane to allow for granzyme B to enter the cell. Granzymes induce apoptosis by activating caspases. D4-GDP dissociation inhibitor (D4-GDI) is a negative regulator of ras-related Rho Family of GTPases. D4-GDI binds Rho GTPases to keep the Rho protein in a GDP-bound and inactivate state. Caspase 3 cleaves D4-GDI into two fragments of 5 kDa and 23 kDa size. The 23 kDa fragment translocates to the nucleus to activate Jun kinase, a regulator of apoptosis. Poly (ADP-ribose) polymerase-1 (PARP) is a substrate for caspase-3. Caspase-3 cleaves PARP into various fragments, this is a hallmark of apoptosis. PARP functions to detect and repair DNA damage. Cleavage of PARP by caspase prevents DNA repair, contributing to cell death. RHO GTPases become activated when released from D4-GDI upon cleavage by caspase-3. RHO GTPases mediate cytoskeleton changes leading to apoptosis and cell death. .

Steps
1. Transport: Unknown [Extracellular Space] <=> Unknown [Cytoplasm]; transporter: Perforin-1 (Prf1)

Regulation
Granzyme B activates (+) Caspase-3 (Casp3)
Cytochrome c activates (+) Apoptotic protease-activating factor 1 (Apaf1)
Apoptotic protease-activating factor 1 (Apaf1) activates (+) Caspase-9
Caspase-9 activates (+) Caspase-3 (Casp3)
Caspase-1 (Casp1) activates (+) D4-GDI, RHO (Arhgdia, Arhgap27)
Caspase-10 activates (+) Caspase-3 (Casp3)
Caspase-8 (Casp8) activates (+) Caspase-3 (Casp3)
Caspase-1 (Casp1) activates (+) Caspase-3 (Casp3)
Caspase-3 (Casp3) activates (+) D4-GDI, RHO (Arhgdia, Arhgap27)
D4-GDI, RHO (Arhgdia, Arhgap27) activates (+) Rho GTPase-activating protein 5
Caspase-3 (Casp3) activates (+) Poly [ADP-ribose] polymerase 1 (Parp1)
Poly [ADP-ribose] polymerase 1 activates (+) Poly [ADP-ribose] polymerase 1
D4-GDI, RHO (Arhgdia, Arhgap27) activates (+) D4-GDI
D4-GDI activates (+) Transcription factor AP-1 (Jun)

Proteins
Rho GDP-dissociation inhibitor 1 (Arhgdia, Q5XI73); Rho GTPase-activating protein 27 (Arhgap27, Q6TLK4); Cytochrome c, somatic (Cycs, P62898); Caspase-8 (Casp8, Q9JHX4); Perforin-1 (Prf1, P35763); Transcription factor AP-1 (Jun, P17325); Poly [ADP-ribose] polymerase 1 (Parp1, O35937); Caspase-3 (Casp3, Q62993); Caspase-1 (Casp1, P43527); Rho GTPase-activating protein 35; Apoptotic protease-activating factor 1 (Apaf1, Q9EPV5)

References
PMID 2809217, PMID 8761296, PMID 9030616, PMID 15489334, PMID 6263917, PMID 6130852, PMID 2834389, PMID 11567033, PMID 150578

Pathway: D4-GDI Signaling Pathway (SMP0120958, PW122221)